Organism: Candidatus Kinetoplastidibacterium desouzai TCC079E. Proteins placed by automatic annotation (unreviewed entries).

Sub-pathway: CoA from (R)-pantothenate
Step 1 of 5: pantothenate kinase (EC 2.7.1.33). Genes: coaX (CDSE_0133, M1M504)
  (R)-pantothenate + ATP = (R)-4'-phosphopantothenate + ADP + H(+) [RHEA:16373]
Step 3 of 5: phosphopantothenoylcysteine decarboxylase (EC 4.1.1.36); phosphopantothenate--cysteine ligase (CTP) (EC 6.3.2.5). Genes: coaBC (CDSE_0468, M1M3G8)
  N-[(R)-4-phosphopantothenoyl]-L-cysteine + H(+) = (R)-4'-phosphopantetheine + CO2 [RHEA:16793]
  (R)-4'-phosphopantothenate + L-cysteine + CTP = N-[(R)-4-phosphopantothenoyl]-L-cysteine + CMP + diphosphate + H(+) [RHEA:19397]
Step 4 of 5: pantetheine-phosphate adenylyltransferase (EC 2.7.7.3). Genes: coaD (CDSE_0321, M1LR75)
  (R)-4'-phosphopantetheine + ATP + H(+) = 3'-dephospho-CoA + diphosphate [RHEA:19801]
Step 5 of 5: dephospho-CoA kinase (EC 2.7.1.24). Genes: coaE (CDSE_0277, M1M2V5)
  3'-dephospho-CoA + ATP = ADP + CoA + H(+) [RHEA:18245]

Pathway: coenzyme A biosynthesis (cofactor biosynthesis) in Candidatus Kinetoplastidibacterium desouzai TCC079E.
